Organism: Candidatus Malacoplasma girerdii. Proteins placed by automatic annotation (unreviewed entries).

Member: acyl phosphate:glycerol-3-phosphate acyltransferase (EC 2.3.1.275). Genes: plsY (MGM1_3130, A0A097SSX4)
  an acyl phosphate + sn-glycerol 3-phosphate = a 1-acyl-sn-glycero-3-phosphate + phosphate [RHEA:34075]
Member: phosphate acyltransferase (EC 2.3.1.274). Genes: plsX (MGM1_0330, A0A097SS65)
  a fatty acyl-[ACP] + phosphate = an acyl phosphate + holo-[ACP] [RHEA:42292]

Pathway: phospholipid metabolism (lipid metabolism) in Candidatus Malacoplasma girerdii.
